One subsystem of Rhodotorula_sp_JG_1b (RamanLab/Metabolic-Modelling-of-the-ISS-Microbiome), a genome-scale metabolic model of Rhodotorula sp.: 18 reactions and 5 genes.
The model file names no subsystems; reactions are grouped by the subsystem or pathway that their identifiers have in BiGG, VMH, KEGG or MetaCyc, so a group may be only a fragment of its pathway.

- 3-Oxodecanoyl-CoA + CoA → Acetyl-CoA + Octanoyl-CoA in the z6. acetyl CoA C acetyltransferase octanoyl CoA peroxisomal (EC 2.3.1.16), encoded by RHOSPDRAFT_30392.
- 3-Oxopalmitoyl-CoA + H+ + NADH ⇌ (S)-3-Hydroxyhexadecanoyl-CoA + NAD in the z6. 3 hydroxyacyl CoA dehydrogenase 3 oxohexadecanoyl CoA peroxisomal (EC 1.1.1.211, 1.1.1.35), encoded by RHOSPDRAFT_35785.
- (S)-3-Hydroxyhexadecanoyl-CoA ⇌ H2O + (2E)-Hexadecenoyl-CoA in the z6. 3 hydroxyacyl CoA dehydratase 3 hydroxyhexadecanoyl CoA peroxisomal (EC 4.2.1.17, 4.2.1.74), encoded by RHOSPDRAFT_35785.
- 3-Oxododecanoyl-CoA + H+ + NADH ⇌ (S)-3-Hydroxydodecanoyl-CoA + NAD in the z6. 3 hydroxyacyl CoA dehydrogenase 3 oxodecanoyl CoA peroxisomal (EC 1.1.1.211, 1.1.1.35), encoded by RHOSPDRAFT_35785.
- (S)-3-Hydroxydodecanoyl-CoA ⇌ (2E)-Dodecenoyl-CoA + H2O in the z6. 3 hydroxyacyl CoA dehydratase 3 hydroxydodecanoyl CoA peroxisomal (EC 4.2.1.17, 4.2.1.74), encoded by RHOSPDRAFT_35785.
- 3-Oxopalmitoyl-CoA + CoA → Acetyl-CoA + Myristoyl-CoA in the z6. acetyl CoA acyltransferase tetradecanoyl CoA peroxisomal (EC 2.3.1.155, 2.3.1.16), encoded by RHOSPDRAFT_30392.
- 3-Oxododecanoyl-CoA + CoA → Acetyl-CoA + Decanoyl-CoA in the z6. acetyl CoA C acyltransferase decanoyl CoA peroxisomal (EC 2.3.1.16), encoded by RHOSPDRAFT_30392.
- Acetyl-CoA + 9 H+ + 3 Malonyl-CoA + 6 NADPH → 3 CO2 + 3 CoA + 3 H2O + 6 NADP + Octanoyl-CoA in the cytosol. fatty acyl-CoA synthase (n-C8:0CoA), lumped reaction, encoded by RHOSPDRAFT_17435 and RHOSPDRAFT_19103 and RHOSPDRAFT_36903.
- 3 H+ + Malonyl-CoA + 2 NADPH + Octanoyl-CoA → CO2 + CoA + Decanoyl-CoA + H2O + 2 NADP in the cytosol. fatty acyl-CoA synthase (n-C10:0CoA), encoded by RHOSPDRAFT_17435 and RHOSPDRAFT_19103 and RHOSPDRAFT_36903.
- Decanoyl-CoA + 3 H+ + Malonyl-CoA + 2 NADPH → CO2 + CoA + Lauroyl-CoA + H2O + 2 NADP in the cytosol. fatty-acyl-CoA synthase (n-C12:0CoA), encoded by RHOSPDRAFT_17435 and RHOSPDRAFT_19103 and RHOSPDRAFT_36903.
- Lauroyl-CoA + 3 H+ + Malonyl-CoA + 2 NADPH → CO2 + CoA + H2O + 2 NADP + Myristoyl-CoA in the cytosol. fatty-acyl-CoA synthase (n-C14:0CoA), encoded by RHOSPDRAFT_17435 and RHOSPDRAFT_19103 and RHOSPDRAFT_36903.
- 3 H+ + Malonyl-CoA + 2 NADPH + Myristoyl-CoA → CO2 + CoA + H2O + 2 NADP + Palmitoyl-CoA in the cytosol. fatty-acyl-CoA synthase (n-C16:0CoA), encoded by RHOSPDRAFT_17435 and RHOSPDRAFT_19103 and RHOSPDRAFT_36903.
- 3 H+ + Malonyl-CoA + 2 NADPH + Palmitoyl-CoA → CO2 + CoA + H2O + 2 NADP + strcoa in the cytosol. fatty-acyl-CoA synthase (n-C18:0CoA), encoded by RHOSPDRAFT_17435 and RHOSPDRAFT_19103 and RHOSPDRAFT_36903.
- 3-Oxotetradecanoyl-CoA + H+ + NADH ⇌ (S)-3-Hydroxytetradecanoyl-CoA + NAD in the z6. 3 Hydroxyacyl CoA dehydrogenase 3 oxotetradecanoyl CoA peroxisomal (EC 1.1.1.211, 1.1.1.35), encoded by RHOSPDRAFT_35785.
- (S)-3-Hydroxytetradecanoyl-CoA ⇌ H2O + (2E)-Tetradecenoyl-CoA in the z6. 3 hydroxyacyl CoA dehydratase 3 hydroxytetradecanoyl CoA peroxisomal (EC 4.2.1.17, 4.2.1.74), encoded by RHOSPDRAFT_35785.
- 3-Oxotetradecanoyl-CoA + CoA → Acetyl-CoA + Lauroyl-CoA in the z6. acetyl CoA C acetyltransferase dodecanoyl peroxisomal (EC 2.3.1.16), encoded by RHOSPDRAFT_30392.
- 3-Oxodecanoyl-CoA + H+ + NADH ⇌ (S)-Hydroxydecanoyl-CoA + NAD in the z6. 3 hydroxyacyl CoA dehydrogenase 3 oxodecanoyl CoA peroxisomal (EC 1.1.1.211, 1.1.1.35), encoded by RHOSPDRAFT_35785.
- (S)-Hydroxydecanoyl-CoA ⇌ (2E)-Decenoyl-CoA + H2O in the z6. 3 hydroxyacyl CoA dehydratase 3 hydroxydecanoyl CoA peroxisomal (EC 4.2.1.17, 4.2.1.74), encoded by RHOSPDRAFT_35785.

Subsystem: Fatty acid elongation